# Protein modification > glycosylation > N-linked glycosylation > paucimannosidic N-glycan formation

Organism: Triticum dicoccoides
Source: MapMan bin assignment (PLAZA 5.0)

Protein modification > glycosylation > N-linked glycosylation > paucimannosidic N-glycan formation > beta-N-acetylhexosaminidase (HEXO) (8):
TRIDC2BG029430 TRIDC3AG057220 TRIDC1BG007290 TRIDC2AG023700 TRIDC1AG038830 TRIDC1AG005270 TRIDC1BG044050 LOC119277914

Identifier: 18.1.1.7
Parent bin: Protein modification > glycosylation > N-linked glycosylation
Child terms with annotated genes: Protein modification > glycosylation > N-linked glycosylation > paucimannosidic N-glycan formation > beta-N-acetylhexosaminidase (HEXO) (8)
